Organism: Solanum lycopersicum. Proteins placed by automatic annotation (unreviewed entries).

Other members. Genes: SIZ1 (A0A0X9AQ43), LOC101267748 (A0A3Q7FDX0), LOC101262030 (A0A3Q7HEK2), LOC101244877 (A0A3Q7HKE4), Solyc11g069160.2 (A0A3Q7IZL2)

Pathway: protein sumoylation (protein modification) in Solanum lycopersicum.
